Organism: Actinocrinis puniceicyclus. Proteins placed by automatic annotation (unreviewed entries).

Other members. Genes: KGA66_20565 (A0A8J7WS57), KGA66_26400 (A0A8J7WUA2)

Pathway: protein glycosylation (protein modification) in Actinocrinis puniceicyclus.
